Organism: Anopheles maculatus. Proteins placed by automatic annotation (unreviewed entries).

Other members. Genes: AMAM012008 (A0A182SRK8)

Pathway: beta-alanine biosynthesis (amino-acid biosynthesis) in Anopheles maculatus.
